Lipids in Azoarcus toluclasticus ATCC 700605 MF63
Subsystem of EMBL GEMs Azoarcus toluclasticus ATCC 700605 MF63, a genome-scale metabolic model of Azoarcus toluclasticus ATCC 700605 MF63. It holds 6 reactions and 5 genes.
The model file names no subsystems; reactions are grouped by the subsystem or pathway that their identifiers have in BiGG, VMH, KEGG or MetaCyc, so a group may be only a fragment of its pathway.

reaction | equation | compartment | EC | gene rule | PMID
ACACT5r_1: Acetyl CoA C acyltransferase  decanoyl CoA | Acetyl-CoA + Decanoyl CoA <-> 3-Oxododecanoyl-CoA + CoA | cytosol | 2.3.1.16 | WP_018988344.1 | -
ACACT6r_1: Acetyl CoA C acyltransferase  dodecanoyl CoA | Acetyl-CoA + Dodecanoyl CoA n C120CoA <-> 3-Oxotetradecanoyl-CoA + CoA | cytosol | - | WP_018988344.1 | -
ACOAD20: Acyl CoA dehydrogenase  2 methylbutnoyl CoA | O2 + 2 2-Methylbutanoyl-CoA -> 2 H2O + 2 Trans-2-Methylbut-2-enoyl-CoA | cytosol | 1.3.99.2 | WP_018990076.1 or WP_018991415.1 | -
ACOAD4_1: Acyl CoA dehydrogenase  decanoyl CoA | NAD+ + Decanoyl CoA <-> Trans-Dec-2-enoyl-CoA + H+ + NADH | cytosol | 1.1.1, 1.3.99.3 | WP_018990076.1 or WP_018991029.1 | -
ACOAD5_1: Acyl CoA dehydrogenase  dodecanoyl CoA | NAD+ + Dodecanoyl CoA n C120CoA <-> H+ + NADH + Trans Dodec 2 enoyl CoA | cytosol | - | WP_018990076.1 or WP_018991029.1 | -
HACOADr: 3 hydroxyacyl CoA dehydrogenase | NAD+ + 3-Hydroxy-2-methylpropanoate -> H+ + NADH + S Methylmalonate semialdehyde | cytosol | - | WP_018988345.1 | -

Genes: WP_018988344.1, WP_018990076.1, WP_018991415.1, WP_018991029.1, WP_018988345.1